Organism: Rhizopus delemar RA 99-880. Proteins placed by automatic annotation (unreviewed entries).

Sub-pathway: S-methyl-5-thio-alpha-D-ribose 1-phosphate from S-methyl-5'-thioadenosine (phosphorylase route)
Step 1 of 1: S-methyl-5'-thioadenosine phosphorylase (EC 2.4.2.28). Genes: RO3G_06022 (I1BYN7)
  S-methyl-5'-thioadenosine + phosphate = 5-(methylsulfanyl)-alpha-D-ribose 1-phosphate + adenine [RHEA:11852]

Sub-pathway: L-methionine from S-methyl-5-thio-alpha-D-ribose 1-phosphate
Step 1 of 6: S-methyl-5-thioribose-1-phosphate isomerase (EC 5.3.1.23). Genes: MRI1 (RO3G_05869, I1BY84)
  5-(methylsulfanyl)-alpha-D-ribose 1-phosphate = 5-(methylsulfanyl)-D-ribulose 1-phosphate [RHEA:19989]
Step 2 of 6: methylthioribulose 1-phosphate dehydratase (EC 4.2.1.109). Genes: MDE1 (RO3G_05404, I1BWW9)
  5-(methylsulfanyl)-D-ribulose 1-phosphate = 5-methylsulfanyl-2,3-dioxopentyl phosphate + H2O [RHEA:15549]
Step 3 of 6: acireductone synthase (EC 3.1.3.77). Genes: UTR4 (RO3G_13234, I1CJ93)
  5-methylsulfanyl-2,3-dioxopentyl phosphate + H2O = 1,2-dihydroxy-5-(methylsulfanyl)pent-1-en-3-one + phosphate [RHEA:21700]
Step 5 of 6: acireductone dioxygenase (Fe(2+)-requiring) (EC 1.13.11.54); acireductone dioxygenase (Ni(2+)-requiring) (EC 1.13.11.53). Genes: ADI1 (RO3G_00732, I1BIJ8)
  1,2-dihydroxy-5-(methylsulfanyl)pent-1-en-3-one + O2 = 4-methylsulfanyl-2-oxobutanoate + formate + 2 H(+) [RHEA:24504]
  1,2-dihydroxy-5-(methylsulfanyl)pent-1-en-3-one + O2 = 3-(methylsulfanyl)propanoate + CO + formate + 2 H(+) [RHEA:14161]

Pathway: L-methionine biosynthesis via salvage pathway (amino-acid biosynthesis) in Rhizopus delemar RA 99-880.
